Organism: Paenacidovorax monticola. Proteins placed by automatic annotation (unreviewed entries).

Sub-pathway: L-threonine from L-aspartate
Step 2 of 5: aspartate-semialdehyde dehydrogenase (EC 1.2.1.11). Genes: asd (H9L24_09440, A0A7H0HK77)
  L-aspartate 4-semialdehyde + phosphate + NADP(+) = 4-phospho-L-aspartate + NADPH + H(+) [RHEA:24284]
Step 4 of 5: homoserine kinase (EC 2.7.1.39). Genes: thrB (H9L24_10030, A0A7H0HKG9)
  L-homoserine + ATP = O-phospho-L-homoserine + ADP + H(+) [RHEA:13985]

Not placed at a step:
Other members. Genes: H9L24_15785 (A0A7H0HD50), H9L24_09325 (A0A7H0HK59)

Pathway: L-threonine biosynthesis (amino-acid biosynthesis) in Paenacidovorax monticola.
